Lipopolysaccharide biosynthesis in Runella defluvii

Class: Bacterial outer membrane biogenesis. Proteins placed by automatic annotation (unreviewed entries).

Member: 3-deoxy-8-phosphooctulonate synthase (EC 2.5.1.55). Genes: FHS57_001994 (A0A7W5ZIQ6)
  D-arabinose 5-phosphate + phosphoenolpyruvate + H2O = 3-deoxy-alpha-D-manno-2-octulosonate-8-phosphate + phosphate [RHEA:14053]
